# A6KGS0
Organism: Rattus norvegicus (translated from human by orthology)
Evidence: text mining, prediction, high-throughput screens or automatic expansion of pathway diagrams; not curated as such by hand
Identifier: A6KGS0

Text-mined or predicted regulation:
1. Transcription factors without a cited paper, each regulates transcription of A6KGS0: A0A8I5ZMQ8, E2f4, Gata3, Hnf4a, Mitf [PAZAR, DoRothEA confidence D]; Atf3, Nrf1, Sin3a, Srebf1 [ENCODE-proximal]; Foxa1 [ENCODE-proximal, PAZAR, DoRothEA confidence D]; Gata2 [HOCOMOCO, PAZAR, DoRothEA confidence C]